Sphingolipid metabolism in Haemophilus parainfluenzae HK2019
Subsystem of AGORA2 Haemophilus parainfluenzae HK2019, a genome-scale metabolic model of Haemophilus parainfluenzae HK2019, version 2.01. It holds 3 reactions and 5 genes.
Reactions are grouped by the subsystem they have in other AGORA2 strains.

1. beta-D-Galactosyl-1,4-beta-D-glucosylceramide galactohydrolase
   beta-D-Galactosyl-1,4-beta-D-glucosylceramide + H2O <=> D-Galactose + D-glucosyl-N-acylsphingosine  (cytoplasm)
   Genes: WP_005698209.1 or HMPREF1119_RS05870

2. beta-D-Galactosyl-1,4-beta-D-glucosylceramide galactohydrolase
   beta-D-Galactosyl-1,4-beta-D-glucosylceramide + H2O <=> beta D-Galactose + D-glucosyl-N-acylsphingosine  (cytoplasm)
   Genes: WP_005698209.1 or HMPREF1119_RS05870

3. Sphingomyelin Phosphodiesterase, EC 3.1.4.12
   H2O + sphingomyelin betaine => choline phosphate(1-) + N-acylsphingosine + H+  (cytoplasm)
   Genes: HMPREF1119_RS00420 or WP_005699167.1 or HMPREF1119_RS08715